Organism: Tripterygium wilfordii
Source: MapMan bin assignment (PLAZA 5.0)

Aureusidin synthase (2):
TWI75G0590, TWI75G1054

MapMan bin: Secondary metabolism > phenolics > flavonoid biosynthesis > aurones
Identifier: 9.2.2.8
Parent bin: Secondary metabolism > phenolics > flavonoid biosynthesis
Child terms with annotated genes: Secondary metabolism > phenolics > flavonoid biosynthesis > aurones > aureusidin synthase (2)
